# ERCC6
Organism: Homo sapiens
Evidence: text mining, prediction, high-throughput screens or automatic expansion of pathway diagrams; not curated as such by hand
Identifier: Q03468
Protein name: DNA excision repair protein ERCC-6

Text-mined or predicted regulation:
- CDK2 (Cyclin-dependent kinase 2) acts on ERCC6 [Sparser; PMID 29203878, 33920220]
- CEBPB (CCAAT/enhancer-binding protein beta) induces transcription of ERCC6 [ExTRI; PMID 21737519]
- Transcription factors without a cited paper, each regulates transcription of ERCC6: CTCF [ARACNe-GTEx, PAZAR, DoRothEA confidence D]; EGR1, ESR1, ETS1, FOS, FOXA1, GATA2, GATA3, MITF, PRDM14, RUNX1, STAT1, TFAP2C [PAZAR, DoRothEA confidence D]; ESR2 [ReMap, DoRothEA confidence D]; MAX, NRF1 [ENCODE-proximal]
- Phosphorylation at Ser158 by CDK2 [Sparser; PMID 29203878, 33920220]